RNA polymerase in TM7 phylum oral taxon 349 PM007

Genome GCA_018127705.1 (Other_Bacteria); 4 of 16 orthologous groups present.

- RpoA, DNA-directed RNA polymerase, alpha subunit/40 kD subunit (COG0202): J5A52_02420 (QUB37919.1, 307 aa)
- RpoB, DNA-directed RNA polymerase, beta subunit/140 kD subunit (COG0085): J5A52_02855 (QUB37069.1, 1143 aa)
- RpoC, DNA-directed RNA polymerase, beta' subunit/160 kD subunit (COG0086): J5A52_02860 (QUB37070.1, 1289 aa)
- RpoD, DNA-directed RNA polymerase, sigma subunit (sigma70/sigma32) (COG0568): J5A52_03875 (QUB37258.1, 353 aa), J5A52_05170 (QUB38018.1, 319 aa)
Not found in this genome: RpoE (COG1595), RpoE (COG3343), RpoEps (COG5503), RpoF (COG1460), RpoN (COG1508), RpoZ (COG1758), FliA (COG1191), RPB5 (COG2012), RPB7 (COG1095), RPB9 (COG1594), RPB11 (COG1761), RPC10 (COG1996)
